Cysteine and methionine metabolism - Altererythrobacter epoxidivorans
KEGG pathway aep00270
Organism: Altererythrobacter epoxidivorans (Prokaryotes > Bacteria > Alphaproteobacteria > Altererythrobacter)
Genes are placed on KEGG's reference pathway by orthology. The organism may not use every step.
Class: Metabolism > Amino acid metabolism

Cysteine biosynthesis, serine => cysteine (module M00021, complete in this genome):
1) L-Serine <=> O-Acetyl-L-serine. L-Serine + Acetyl-CoA <=> O-Acetyl-L-serine + CoA (R00586, EC 2.3.1.30). Catalysed by serine O-acetyltransferase: AMC99_00875.
2) O-Acetyl-L-serine + Hydrogen sulfide => L-Cysteine. O-Acetyl-L-serine + Hydrogen sulfide <=> L-Cysteine + Acetate (R00897, EC 2.5.1.47). Catalysed by cysteine synthase: AMC99_01124, AMC99_01877.

Methionine biosynthesis, aspartate => homoserine => methionine (module M00017, partly present):
1) L-Aspartate => 4-Phospho-L-aspartate. ATP + L-Aspartate <=> ADP + 4-Phospho-L-aspartate (R00480, EC 2.7.2.4). Catalysed by aspartate kinase: AMC99_00010.
2) 4-Phospho-L-aspartate => L-Aspartate 4-semialdehyde. L-Aspartate 4-semialdehyde + Orthophosphate + NADP+ <=> 4-Phospho-L-aspartate + NADPH + H+ (R02291, EC 1.2.1.11). Catalysed by aspartate-semialdehyde dehydrogenase: AMC99_01408.
3) L-Aspartate 4-semialdehyde <=> L-Homoserine. L-Homoserine + NAD+ <=> L-Aspartate 4-semialdehyde + NADH + H+ (R01773, EC 1.1.1.3). Catalysed by homoserine dehydrogenase: AMC99_02686. Alternatively: L-Homoserine + NADP+ <=> L-Aspartate 4-semialdehyde + NADPH + H+ (R01775, EC 1.1.1.3). Catalysed by homoserine dehydrogenase: AMC99_02686.
4) L-Homoserine <=> O-Succinyl-L-homoserine. Succinyl-CoA + L-Homoserine <=> CoA + O-Succinyl-L-homoserine (R01777, EC 2.3.1.46). Catalysed by homoserine O-acetyltransferase/O-succinyltransferase: AMC99_02249.
5) O-Succinyl-L-homoserine => L-Cystathionine. Reaction R03260. No gene is listed for this step.
6) From the product of step 3: L-Homoserine => O-Phospho-L-homoserine. Reaction R01771. No gene is listed for this step.
7) O-Phospho-L-homoserine => L-Cystathionine. Reaction R13363. No gene is listed for this step.
8) L-Cystathionine => L-Homocysteine. L-Cystathionine + H2O <=> L-Homocysteine + Ammonia + Pyruvate (R01286, EC 4.4.1.13). Catalysed by cysteine-S-conjugate beta-lyase: AMC99_01839.
9) L-Homocysteine => L-Methionine. 5-Methyltetrahydrofolate + L-Homocysteine <=> Tetrahydrofolate + L-Methionine (R00946, EC 2.1.1.13). Catalysed by 5-methyltetrahydrofolate--homocysteine methyltransferase: AMC99_00334, AMC99_00335.

Methionine degradation (module M00035, partly present):
1) L-Methionine => S-Adenosyl-L-methionine. Orthophosphate + Diphosphate + S-Adenosyl-L-methionine <=> ATP + L-Methionine + H2O (R00177, EC 2.5.1.6). Catalysed by S-adenosylmethionine synthetase: AMC99_02779.
2) S-Adenosyl-L-methionine => S-Adenosyl-L-homocysteine. S-Adenosyl-L-methionine + DNA cytosine <=> S-Adenosyl-L-homocysteine + 5-Methylcytosine in DNA (R04858, EC 2.1.1.37). Catalysed by DNA (cytosine-5)-methyltransferase 1: AMC99_00060, AMC99_01821.
3) S-Adenosyl-L-homocysteine => L-Homocysteine. S-Adenosyl-L-homocysteine + H2O <=> Adenosine + L-Homocysteine (R00192, EC 3.13.2.1). Catalysed by adenosylhomocysteinase: AMC99_00946.
4) L-Serine + L-Homocysteine => L-Cystathionine. Reaction R01290. No gene is listed for this step.

Further reactions:
- 5'-Methylthioadenosine => S-Methyl-5-thio-D-ribose 1-phosphate. 5'-Methylthioadenosine + Orthophosphate <=> Adenine + S-Methyl-5-thio-D-ribose 1-phosphate (R01402, EC 2.4.2.28). Catalysed by 5'-methylthioadenosine phosphorylase: AMC99_02262; purine-nucleoside/S-methyl-5'-thioadenosine phosphorylase / adenosine deaminase: AMC99_02663.
- 4-Methylthio-2-oxobutanoic acid => L-Methionine. 4-Methylthio-2-oxobutanoic acid + L-Glutamate <=> L-Methionine + 2-Oxoglutarate (R07396, EC 2.6.1.57). Catalysed by aromatic-amino-acid transaminase: AMC99_02149.
- L-Methionine => Methanethiol. L-Methionine + H2O <=> Methanethiol + Ammonia + 2-Oxobutanoate (R00654, EC 4.4.1.11). Catalysed by methionine-gamma-lyase: AMC99_00447, AMC99_00610.
- L-Homoserine => O-Acetyl-L-homoserine. Acetyl-CoA + L-Homoserine <=> CoA + O-Acetyl-L-homoserine (R01776, EC 2.3.1.31). Catalysed by homoserine O-acetyltransferase/O-succinyltransferase: AMC99_02249.
- 2-Oxobutanoate <=> (S)-2-Aminobutanoate. (S)-2-Aminobutanoate + 2-Oxoglutarate <=> 2-Oxobutanoate + L-Glutamate (R10991, EC 2.6.1.42). Catalysed by branched-chain amino acid aminotransferase: AMC99_01590.
- (S)-2-Aminobutanoate => gamma-L-Glutamyl-L-2-aminobutyrate. ATP + L-Glutamate + (S)-2-Aminobutanoate <=> ADP + Orthophosphate + gamma-L-Glutamyl-L-2-aminobutyrate (R10993, EC 6.3.2.2). Catalysed by glutamate---cysteine ligase: AMC99_00601.
- gamma-L-Glutamyl-L-2-aminobutyrate => Ophthalmate. ATP + gamma-L-Glutamyl-L-2-aminobutyrate + Glycine <=> ADP + Orthophosphate + Ophthalmate (R10994, EC 6.3.2.3). Catalysed by glutathione synthase: AMC99_01145.
- O-Succinyl-L-homoserine => L-Homocysteine. O-Succinyl-L-homoserine + Hydrogen sulfide <=> L-Homocysteine + Succinate (R01288, EC 2.5.1.-). Catalysed by O-succinylhomoserine sulfhydrylase: AMC99_01581.
- L-Cysteine <=> Pyruvate. L-Cysteine + H2O <=> Hydrogen sulfide + Pyruvate + Ammonia (R00782, EC 4.4.1.13). Catalysed by cysteine-S-conjugate beta-lyase: AMC99_01839.
- Mercaptopyruvate => Pyruvate. Mercaptopyruvate + Thioredoxin <=> Hydrogen sulfide + Pyruvate + Thioredoxin disulfide (R03105, EC 2.8.1.2). Catalysed by thiosulfate/3-mercaptopyruvate sulfurtransferase: AMC99_01838.
- L-Cystine => Thiocysteine. L-Cystine + H2O <=> Pyruvate + Ammonia + Thiocysteine (R02408, EC 4.4.1.13). Catalysed by cysteine-S-conjugate beta-lyase: AMC99_01839.
- O-Phospho-L-serine <=> 3-Phosphonooxypyruvate. O-Phospho-L-serine + 2-Oxoglutarate <=> 3-Phosphonooxypyruvate + L-Glutamate (R04173, EC 2.6.1.52). Catalysed by phosphoserine aminotransferase: AMC99_01811.
- 3-Phosphonooxypyruvate <=> 3-Phospho-D-glycerate. 3-Phospho-D-glycerate + NAD+ <=> 3-Phosphonooxypyruvate + NADH + H+ (R01513, EC 1.1.1.95). Catalysed by D-3-phosphoglycerate dehydrogenase / 2-oxoglutarate reductase: AMC99_01810.
- O-Phospho-L-serine => L-Cysteine. O-Phospho-L-serine + Hydrogen sulfide <=> L-Cysteine + Orthophosphate (R07274, EC 2.5.1.47). Catalysed by cysteine synthase: AMC99_01124, AMC99_01877.
- L-Methionine S-oxide => L-Methionine. L-Methionine + Thioredoxin disulfide + H2O <=> L-Methionine S-oxide + Thioredoxin (R02025, EC 1.8.4.14). Catalysed by L-methionine (R)-S-oxide reductase: AMC99_02559.
- (2R)-3-Sulfolactate <=> 3-Sulfopyruvate. (2R)-3-Sulfolactate + NAD+ <=> 3-Sulfopyruvate + NADH + H+ (R07136, EC 1.1.1.37). Catalysed by malate dehydrogenase: AMC99_01505.

Modules complete in this genome:
- Cysteine biosynthesis, serine => cysteine (M00021)
